PpGpp biosynthesis in Oceanisphaera avium

Class: Purine metabolism. Proteins placed by automatic annotation (unreviewed entries).

Sub-pathway: ppGpp from GDP
Step 1 of 1: guanosine-3',5'-bis(diphosphate) 3'-diphosphatase (EC 3.1.7.2). Genes: CBP12_09515 (A0A1Y0CZC6)
  guanosine 3',5'-bis(diphosphate) + H2O = GDP + diphosphate + H(+) [RHEA:14253]

Sub-pathway: ppGpp from GTP
Step 2 of 2: guanosine-5'-triphosphate,3'-diphosphate diphosphatase (EC 3.6.1.40). Genes: gppA (CBP12_11550, A0A1Y0D0C9)
  guanosine 3'-diphosphate 5'-triphosphate + H2O = guanosine 3',5'-bis(diphosphate) + phosphate + H(+) [RHEA:13073]
